Organism: Trichlorobacter thiogenes. Proteins placed by automatic annotation (unreviewed entries).

Sub-pathway: N(2)-acetyl-L-ornithine from L-glutamate
Step 1 of 4: amino-acid N-acetyltransferase (EC 2.3.1.1); glutamate N-acetyltransferase (EC 2.3.1.35). Genes: argJ (SAMN02745119_01592, A0A1T4NEY1)
  L-glutamate + acetyl-CoA = N-acetyl-L-glutamate + CoA + H(+) [RHEA:24292]
  N(2)-acetyl-L-ornithine + L-glutamate = N-acetyl-L-glutamate + L-ornithine [RHEA:15349]
Step 2 of 4: acetylglutamate kinase (EC 2.7.2.8). Genes: argB (SAMN02745119_01139, A0A1T4M454)
  N-acetyl-L-glutamate + ATP = N-acetyl-L-glutamyl 5-phosphate + ADP [RHEA:14629]
Step 3 of 4: N-acetyl-gamma-glutamyl-phosphate reductase (EC 1.2.1.38). Genes: argC (SAMN02745119_01108, A0A1T4M257)
  N-acetyl-L-glutamate 5-semialdehyde + phosphate + NADP(+) = N-acetyl-L-glutamyl 5-phosphate + NADPH + H(+) [RHEA:21588]
Step 4 of 4: acetylornithine transaminase (EC 2.6.1.11). Genes: argD (SAMN02745119_00451, A0A1T4KB80), argD (SAMN02745119_01141, A0A1T4M464)
  N(2)-acetyl-L-ornithine + 2-oxoglutarate = N-acetyl-L-glutamate 5-semialdehyde + L-glutamate [RHEA:18049]

Sub-pathway: carbamoyl phosphate from bicarbonate
Step 1 of 1: carbamoyl-phosphate synthase (glutamine-hydrolyzing) (EC 6.3.5.5). Genes: carA (SAMN02745119_02199, A0A1T4Q0N8)
  hydrogencarbonate + L-glutamine + 2 ATP + H2O = carbamoyl phosphate + L-glutamate + 2 ADP + phosphate + 2 H(+) [RHEA:18633]
  L-glutamine + H2O = L-glutamate + NH4(+) [RHEA:15889]
Step 1 of 1: carbamoyl-phosphate synthase (glutamine-hydrolyzing) (EC 6.3.5.5); carbamoyl-phosphate synthase (ammonia) (EC 6.3.4.16). Genes: carB (SAMN02745119_02203, A0A1T4Q165)
  hydrogencarbonate + L-glutamine + 2 ATP + H2O = carbamoyl phosphate + L-glutamate + 2 ADP + phosphate + 2 H(+) [RHEA:18633]
  hydrogencarbonate + NH4(+) + 2 ATP = carbamoyl phosphate + 2 ADP + phosphate + 2 H(+) [RHEA:18029]

Sub-pathway: L-arginine from L-ornithine and carbamoyl phosphate
Step 2 of 3: argininosuccinate synthase (EC 6.3.4.5). Genes: argG (SAMN02745119_01143, A0A1T4M483)
  L-citrulline + L-aspartate + ATP = 2-(N(omega)-L-arginino)succinate + AMP + diphosphate + H(+) [RHEA:10932]
Step 3 of 3: argininosuccinate lyase (EC 4.3.2.1). Genes: argH (SAMN02745119_01146, A0A1T4M420)
  2-(N(omega)-L-arginino)succinate = fumarate + L-arginine [RHEA:24020]

Pathway: L-arginine biosynthesis (amino-acid biosynthesis) in Trichlorobacter thiogenes.
